Organism: Thiospirochaeta perfilievii P, genome GCF_008329945.1 (Spirochaetota); 5 of 8 orthologous groups of one pathway present.

- NtpA, Archaeal/vacuolar-type H+-ATPase catalytic subunit A/Vma1 (COG1155; EC 7.1.2.2): EW093_RS14170 (WP_149569031.1, 588 aa)
- NtpB, Archaeal/vacuolar-type H+-ATPase subunit B/Vma2 (COG1156; EC 7.1.2.2): EW093_RS14175 (WP_149569032.1, 432 aa)
- NtpI, Archaeal/vacuolar-type H+-ATPase subunit I/STV1 (COG1269; EC 7.1.2.2): EW093_RS14185 (WP_149569034.1, 592 aa)
- NtpE, Archaeal/vacuolar-type H+-ATPase subunit E/Vma4 (COG1390; EC 7.1.2.2): EW093_RS14160 (WP_149569029.1, 203 aa)
- NtpD, Archaeal/vacuolar-type H+-ATPase subunit D/Vma8 (COG1394; EC 7.1.2.2): EW093_RS14180 (WP_149569033.1, 199 aa)
Not found in this genome: NtpF (COG1436), NtpC (COG1527), NtpH (COG2811)

Pathway or system: A/V-type ATP synthase.
